Clusters of the STRING functional association network
Organism: Clostridium ljungdahlii DSM 13528
Each line gives the genes, then the name.

ADK13483.1, ADK14533.1, ADK14548.1, ADK14859.1, ADK15900.1, ADK16053.1, ADK16622.1, ADK16625.1, ADK16908.1, ADK17256.1 -> Mixed, incl. EAL domain, and FIST N domain
ADK14859.1, ADK15900.1, ADK16053.1, ADK16625.1, ADK16908.1 -> FIST N domain, and EAL domain
ADK13642.1, ADK15880.1, ADK16116.1, ADK16145.1, ADK16624.1 -> Diguanylate cyclase activity, and Putative diguanylate phosphodiesterase
hfq, miaA, mutL1, mutS1, miaB -> Mismatch repair, and LSM domain superfamily
ADK13370.1, ADK13371.1, ADK13372.1, ADK13373.1, ADK13397.1, ADK16363.1 -> Mixed, incl. GAF domain, and STAS domain
ADK15139.1, ADK15140.1, ADK15858.1, ADK15860.1, ADK15861.1 -> YcbB domain, and Histidine kinase domain
ADK15926.1, ADK15927.1, ADK15928.1, ADK15929.1, ADK15930.1, ADK15931.1, ADK15932.1, ADK15933.1, ADK15934.1, ADK15935.1, ADK15936.1, ADK15937.1, ADK15938.1, ADK15939.1 -> Mixed, incl. Regulation of cell death, and Type II secretion system (T2SS), protein F
ADK15927.1, ADK15928.1, ADK15929.1, ADK15930.1, ADK15931.1 -> Type II secretion system (T2SS), protein F, and SAF domain
ADK15935.1, ADK15936.1, ADK15937.1, ADK15938.1, ADK15939.1 -> Mixed, incl. Response to alkaline pH, and Type IV leader peptidase family
fur3, ADK14693.1, ADK14694.1, ADK14695.1, ADK14696.1 -> Mixed, incl. Transcriptional regulator MarR-type, conserved site, and Ferric-uptake regulator
ADK13473.1, ADK13474.1, ADK13475.1, ADK13476.1, ADK13477.1, ADK13478.1, ADK13479.1, ADK13480.1, ADK13481.1, ADK13482.1, ADK13484.1, ADK14921.1, ADK15521.1, ADK16947.1 -> Mixed, incl. 6-pyruvoyl tetrahydropterin synthase, and EamA-like transporter family
ADK13478.1, ADK13479.1, ADK13480.1, ADK13481.1, ADK13482.1 -> 6-pyruvoyl tetrahydropterin synthase, and Glycosyl transferase family 2
ADK17286.1, ADK17287.1, ADK17288.1, parA, parB, gidB, gidA, trmE, ADK17296.1, rnpA -> Mixed, incl. ParB/Spo0J, HTH domain, and tRNA 5-end processing
ADK13473.1, ADK13474.1, ADK13475.1, ADK13476.1, ADK14921.1, ADK16947.1 -> EamA-like transporter family, and Domain of unknown function DUF3870
gidB, gidA, trmE, ADK17296.1, rnpA -> Mixed, incl. tRNA 5-end processing, and Methyltransferase domain
ADK13128.1, recD, ADK13345.1, ADK13346.1, ADK13643.1, ADK13728.1, ADK13729.1, ADK13815.1, ADK13855.1, ADK13856.1, ADK14156.1, ADK14157.1, exeE, exeF, ADK14160.1, ADK14161.1, ADK14162.1, ADK14163.1, ADK14164.1, ADK14165.1, ADK14166.1, ADK14167.1, pepQ1, ADK14170.1, pilT, ADK14365.1, ADK14366.1, ADK14367.1, ADK16538.1 -> Mixed, incl. Protein secretion, and Horizontal gene transfer
recD, ADK13345.1, ADK13346.1, ADK13643.1, ADK13815.1, ADK13855.1, ADK13856.1, exeE, exeF, ADK14160.1, ADK14161.1, ADK14162.1, ADK14163.1, ADK14164.1, ADK14165.1, ADK14166.1, ADK14167.1, pepQ1, ADK14170.1, pilT, ADK14365.1, ADK14366.1, ADK14367.1 -> Mixed, incl. Protein transport across the cell outer membrane, and Horizontal gene transfer
ADK13643.1, exeE, exeF, ADK14160.1, ADK14161.1, ADK14162.1, ADK14163.1, ADK14164.1, ADK14165.1, ADK14166.1, pilT -> Mixed, incl. Protein transport across the cell outer membrane, and Type IV leader peptidase family
exeE, exeF, ADK14160.1, ADK14161.1, ADK14162.1 -> Prokaryotic N-terminal methylation site, and Type II secretion system GspF domain superfamily
recD, ADK13345.1, ADK13346.1, ADK14365.1, ADK14366.1, ADK14367.1 -> Mixed, incl. Horizontal gene transfer, and DNA replication initiation
ADK14413.1, ADK14958.1, ADK15527.1, ADK15529.1, ADK15530.1, ADK16589.1 -> Mixed, incl. Cation efflux family, and Transposition, DNA-mediated
ADK13257.1, manC, galU1, ADK13603.1, ADK13604.1, ADK13605.1, ADK13607.1, ADK13608.1, ADK13609.1, ADK13610.1, ADK13611.1, ADK13612.1, ADK13613.1, rfbB1, rfbA1, rfbD1, ADK13617.1, ADK13623.1, ADK13624.1, ADK13625.1, ADK13626.1, ADK13627.1, ADK13629.1, ADK13630.1, ADK13631.1, ADK13632.1, ADK13633.1, ADK13634.1, ADK13635.1, ADK13636.1, rfbB2, rfbA2, rfbD2, ADK13640.1, galE, ADK15712.1, ADK15954.1, ADK16398.1, glf, galU2, pgm, ADK16810.1, ADK16969.1, glmS, glmM -> O-Antigen nucleotide sugar biosynthesis, and Polysaccharide biosynthetic process
ADK13257.1, manC, galU1, ADK13603.1, ADK13604.1, ADK13605.1, ADK13607.1, ADK13608.1, ADK13609.1, ADK13610.1, ADK13611.1, ADK13612.1, ADK13613.1, rfbB1, rfbA1, rfbD1, ADK13617.1, ADK13636.1, rfbB2, rfbA2, rfbD2, ADK13640.1, galE, ADK15712.1, ADK15954.1, ADK16398.1, glf, galU2, pgm, ADK16810.1, ADK16969.1, glmS, glmM -> O-Antigen nucleotide sugar biosynthesis, and Alpha-D-phosphohexomutase, alpha/beta/alpha domain I
ADK13257.1, ADK13607.1, ADK13608.1, ADK13609.1, ADK13610.1, ADK13611.1, ADK13612.1, rfbB1, rfbA1, rfbD1, ADK13617.1, rfbB2, rfbA2, rfbD2, ADK13640.1, ADK16398.1, glf, ADK16810.1 -> Polyketide sugar unit biosynthesis, and Glycosyltransferase 2-like
rfbB1, rfbA1, rfbD1, ADK13617.1, rfbB2, rfbA2, rfbD2, ADK13640.1 -> Polyketide sugar unit biosynthesis
ADK17286.1, ADK17287.1, ADK17288.1, parA, parB -> ParB/Spo0J, HTH domain, and Uncharacterised protein family UPF0180
ADK13607.1, ADK13608.1, ADK13609.1, ADK13610.1, ADK13611.1, ADK13612.1 -> Mixed, incl. Cell aggregation, and Polysaccharide biosynthesis protein
manC, galU1, ADK13613.1, ADK13636.1, galE, ADK15712.1, ADK15954.1, galU2, pgm, ADK16969.1, glmS, glmM -> Nucleotidyl transferase domain, and Alpha-D-phosphohexomutase, alpha/beta/alpha domain I
manC, ADK13613.1, ADK13636.1, ADK15712.1, ADK16969.1 -> Nucleotidyl transferase, and Fructose and mannose metabolism
ADK13623.1, ADK13624.1, ADK13625.1, ADK13626.1, ADK13627.1, ADK13629.1, ADK13630.1, ADK13631.1, ADK13632.1, ADK13633.1, ADK13634.1, ADK13635.1 -> Polysaccharide biosynthetic process, and NeuB family
ADK13630.1, ADK13631.1, ADK13632.1, ADK13633.1, ADK13634.1 -> Mixed, incl. NeuB family, and Polysaccharide biosynthesis protein, CapD-like domain
ADK13606.1, spsC, ADK15737.1, ADK16446.1, ADK16447.1, ADK16448.1, murJ, ADK16450.1, ADK16451.1, ADK16452.1, ADK16453.1, ADK16454.1, ADK16455.1, ADK16456.1, murJ-2, ADK16458.1, ADK16459.1, ADK16460.1, ADK16461.1, ADK16462.1, capD -> Mixed, incl. Polysaccharide biosynthetic process, and O-Antigen ligase
spsC, ADK15737.1, ADK16452.1, ADK16453.1, ADK16454.1, ADK16455.1, ADK16458.1, ADK16459.1, ADK16460.1, ADK16461.1, ADK16462.1, capD -> Mixed, incl. DegT/DnrJ/EryC1/StrS aminotransferase, and O-Antigen nucleotide sugar biosynthesis
ADK15737.1, ADK16452.1, ADK16453.1, ADK16454.1, ADK16455.1 -> O-Antigen nucleotide sugar biosynthesis
ADK16458.1, ADK16459.1, ADK16460.1, ADK16461.1, ADK16462.1 -> Glycosyltransferase like family 2, and Glycosyltransferase subfamily 4-like, N-terminal domain
ADK16446.1, ADK16447.1, ADK16448.1, murJ, ADK16450.1 -> Mixed, incl. Peptidoglycan biosynthesis protein MurJ, and Exopolysaccharide biosynthesis polyprenyl glycosylphosphotransferase
ADK13536.1, ADK13537.1, ADK14040.1, ADK14041.1, ADK14042.1, ADK14043.1, ADK14959.1, ADK14960.1 -> Mixed, incl. Glycosyl transferase family 2, and Tetratricopeptide repeat
ADK13595.1, ADK13596.1, capC, ADK13598.1, ADK13599.1, ADK13600.1 -> Mixed, incl. Protein tyrosine kinase activity, and Protein of unknown function DUF1659
ADK13277.1, ADK13669.1, ADK13670.1, ADK15713.1, ADK15714.1 -> Glycosyl hydrolase, five-bladed beta-propellor domain superfamily, and Lactone metabolic process
ADK15515.1, ADK15516.1, ADK15517.1, ADK15518.1, ADK15519.1, ADK15520.1 -> Mixed, incl. Methyltransferase domain, and dephospho-CoA kinase activity
